Organism: Methanothermus fervidus DSM 2088, genome GCF_000166095.1 (Euryarchaeota); 15 of 20 orthologous groups of one pathway present.

- PurF, Glutamine phosphoribosylpyrophosphate amidotransferase (COG0034; EC 2.4.2.14): MFER_RS01905 (WP_048060542.1, 463 aa)
  5-phospho-beta-D-ribosylamine + L-glutamate + diphosphate = 5-phospho-alpha-D-ribose 1-diphosphate + L-glutamine + H2O
- PurD, Phosphoribosylamine-glycine ligase (COG0151; EC 6.3.4.13): MFER_RS00265 (WP_013413133.1, 437 aa)
  5-phospho-beta-D-ribosylamine + glycine + ATP = N(1)-(5-phospho-beta-D-ribosyl)glycinamide + ADP + phosphate + H(+)
- PurL1, Phosphoribosylformylglycinamidine (FGAM) synthase, synthetase domain (COG0046; EC 6.3.5.3): MFER_RS05730 (WP_013414189.1, 718 aa)
  N(2)-formyl-N(1)-(5-phospho-beta-D-ribosyl)glycinamide + L-glutamine + ATP + H2O = 2-formamido-N(1)-(5-O-phospho-beta-D-ribosyl)acetamidine + L-glutamate + ADP + phosphate + H(+)
- PurL2, Phosphoribosylformylglycinamidine (FGAM) synthase, glutamine amidotransferase domain (COG0047; EC 6.3.5.3): MFER_RS06695 (WP_013414364.1, 216 aa)
  N(2)-formyl-N(1)-(5-phospho-beta-D-ribosyl)glycinamide + L-glutamine + ATP + H2O = 2-formamido-N(1)-(5-O-phospho-beta-D-ribosyl)acetamidine + L-glutamate + ADP + phosphate + H(+)
- PurS, Phosphoribosylformylglycinamidine (FGAM) synthase, PurS subunit (COG1828; EC 6.3.5.3): MFER_RS06700 (WP_013414365.1, 83 aa)
  N(2)-formyl-N(1)-(5-phospho-beta-D-ribosyl)glycinamide + L-glutamine + ATP + H2O = 2-formamido-N(1)-(5-O-phospho-beta-D-ribosyl)acetamidine + L-glutamate + ADP + phosphate + H(+)
- PurM, Phosphoribosylaminoimidazole (AIR) synthetase (COG0150; EC 6.3.3.1): MFER_RS01965 (WP_013413470.1, 339 aa)
  2-formamido-N(1)-(5-O-phospho-beta-D-ribosyl)acetamidine + ATP = 5-amino-1-(5-phospho-beta-D-ribosyl)imidazole + ADP + phosphate + H(+)
- PurE, Phosphoribosylcarboxyaminoimidazole (NCAIR) mutase (COG0041; EC 5.4.99.18): MFER_RS04845 (WP_013414028.1, 330 aa)
  5-carboxyamino-1-(5-phospho-D-ribosyl)imidazole + H(+) = 5-amino-1-(5-phospho-D-ribosyl)imidazole-4-carboxylate
- PurC, Phosphoribosylaminoimidazole-succinocarboxamide (SAICAR) synthase (COG0152; EC 6.3.2.6): MFER_RS06705 (WP_013414366.1, 237 aa)
  5-amino-1-(5-phospho-D-ribosyl)imidazole-4-carboxylate + L-aspartate + ATP = (2S)-2-[5-amino-1-(5-phospho-beta-D-ribosyl)imidazole-4-carboxamido]succinate + ADP + phosphate + 2 H(+)
- PurB, Adenylosuccinate lyase (COG0015; EC 4.3.2.2): MFER_RS02920 (WP_013413653.1, 453 aa)
  (1) N(6)-(1,2-dicarboxyethyl)-AMP = fumarate + AMP. (2) (2S)-2-[5-amino-1-(5-phospho-beta-D-ribosyl)imidazole-4-carboxamido]succinate = 5-amino-1-(5-phospho-beta-D-ribosyl)imidazole-4-carboxamide + fumarate
- PurP, Phosphoribosylaminoimidazolecarboxamide-formate ligase (FAICAR synthetase) (COG1759; EC 6.3.4.23): MFER_RS01980 (WP_013413473.1, 361 aa)
  5-amino-1-(5-phospho-beta-D-ribosyl)imidazole-4-carboxamide + formate + ATP = 5-formamido-1-(5-phospho-D-ribosyl)imidazole-4-carboxamide + ADP + phosphate
- PurO, Archaeal IMP cyclohydrolase (COG3363; EC 3.5.4.10): MFER_RS01630 (WP_013413402.1, 205 aa)
  IMP + H2O = 5-formamido-1-(5-phospho-D-ribosyl)imidazole-4-carboxamide
- PurA, Adenylosuccinate synthase (COG0104; EC 6.3.4.4): MFER_RS05280 (WP_013414110.1, 340 aa)
  IMP + L-aspartate + GTP = N(6)-(1,2-dicarboxyethyl)-AMP + GDP + phosphate + 2 H(+)
- GuaB, IMP dehydrogenase/GMP reductase (COG0516; EC 1.1.1.205): MFER_RS01000 (WP_013413275.1, 494 aa)
  IMP + NAD(+) + H2O = XMP + NADH + H(+)
- GuaA1, GMP synthase, glutamine amidotransferase domain (COG0518; EC 6.3.5.2): MFER_RS02590 (WP_013413588.1, 184 aa)
  XMP + L-glutamine + ATP + H2O = GMP + L-glutamate + AMP + diphosphate + 2 H(+)
- GuaA2, GMP synthase, PP-ATPase domain/subunit (COG0519; EC 6.3.5.2): MFER_RS02595 (WP_013413589.1, 308 aa)
  XMP + L-glutamine + ATP + H2O = GMP + L-glutamate + AMP + diphosphate + 2 H(+)
Not found in this genome: PurN (COG0299), PurT (COG0027), PurU (COG0788), PurK (COG0026), PurH (COG0138)

Pathway or system: Purine biosynthesis.
